Organism: Lotus japonicus
Source: MapMan bin assignment (MapMan store resource 543)

Genes assigned to this bin (1):
- lotjagi2g1v0321900

MapMan bin: Protein translocation > endoplasmic reticulum > co-translational insertion system > SRP (signal recognition particle) receptor complex > component SR-beta
Identifier: 23.3.1.2.2
Parent bin: Protein translocation > endoplasmic reticulum > co-translational insertion system > SRP (signal recognition particle) receptor complex
